Protein degradation > peptidase families > cysteine-type peptidase activities > pyroglutamyl-peptidase-type protease
Cyanidioschyzon merolae, MapMan bin assignment (Mercator4 X4, Ensembl Plants 39)

Identifier: 19.5.1.4
Parent bin: Protein degradation > peptidase families > cysteine-type peptidase activities

Genes assigned to this bin (1):
- CYME_CMD144C (hypothetical protein)
